Organism: Mus musculus. Proteins placed by automatic annotation (unreviewed entries).

Sub-pathway: acetoacetate and fumarate from L-phenylalanine
Step 1 of 6: phenylalanine 4-monooxygenase (EC 1.14.16.1). Genes: Pah (Q3UEH8)
  (6R)-L-erythro-5,6,7,8-tetrahydrobiopterin + L-phenylalanine + O2 = (4aS,6R)-4a-hydroxy-L-erythro-5,6,7,8-tetrahydrobiopterin + L-tyrosine [RHEA:20273]
Step 2 of 6: tyrosine transaminase (EC 2.6.1.5); aromatic-amino-acid transaminase (EC 2.6.1.57). Genes: Tat (Q3UEH2)
  L-tyrosine + 2-oxoglutarate = 3-(4-hydroxyphenyl)pyruvate + L-glutamate [RHEA:15093]
Step 4 of 6: homogentisate 1,2-dioxygenase (EC 1.13.11.5). Genes: Hgd (Q05BJ1)
  homogentisate + O2 = 4-maleylacetoacetate + H(+) [RHEA:15449]
Step 5 of 6: maleylacetoacetate isomerase (EC 5.2.1.2). Genes: Gstz1 (A0A1Y7VNC1)
  4-maleylacetoacetate = 4-fumarylacetoacetate [RHEA:14817]
Step 5 of 6: maleylacetoacetate isomerase (EC 5.2.1.2); glutathione transferase (EC 2.5.1.18). Genes: Gstz1 (A0A1Y7VJZ2)
  4-maleylacetoacetate = 4-fumarylacetoacetate [RHEA:14817]
  RX + glutathione = an S-substituted glutathione + a halide anion + H(+) [RHEA:16437]

Not placed at a step:
Other members. Genes: Hgd (A0A338P765)

Pathway: L-phenylalanine degradation (amino-acid degradation) in Mus musculus.
